One subsystem of AGORA2 Prevotella intermedia 17, a genome-scale metabolic model of Prevotella intermedia 17, version 2.01: 5 reactions and 5 genes.
Reactions are grouped by the subsystem they have in other AGORA2 strains.

1. Alanine Racemase, EC 5.1.1.1
   L-alanine <=> D-alanine  (cytoplasm)
   Genes: 246198.1.615.peg

2. D-alanine--D-alanine ligase (EC 6.3.2.4)
   2 D-alanine + ATP => ADP + D-Alanyl-D-alanine + H+ + phosphate  (cytoplasm)

3. Argininosuccinate Lyase, EC 4.3.2.1
   N(omega)-(L-Arginino)succinate <=> L-arginine + Fumarate  (cytoplasm)
   Genes: 246198.1.1533_25.peg

4. L-Asparagine Amidohydrolase / Cyanoamino Acid Metabolism / Nitrogen Metabolism Ec:3.5.1.1 Ec:3.5.1.38
   L-asparagine + H2O => L-aspartate + Ammonium  (cytoplasm)
   Genes: 246198.1.1773_15.peg or 246198.1.742_15.peg

5. L-aspartase, EC 4.3.1.1
   L-aspartate => Fumarate + Ammonium  (cytoplasm)
   Genes: 246198.10.peg.1941

Genes: 246198.1.615.peg, 246198.1.1533_25.peg, 246198.10.peg.1941, 246198.1.1773_15.peg, 246198.1.742_15.peg

Subsystem: Alanine and aspartate metabolism